MapMan bin: Protein translocation > chloroplast > outer envelope TOC translocation system > translocation channel (Toc75-III)
Species: Oropetium thomaeum
Database: MapMan bin assignment (PLAZA 5.0)
Identifier: 23.1.2.1
Parent bin: Protein translocation > chloroplast > outer envelope TOC translocation system

Genes assigned to this bin (1):
- Ot_Chr4_g00838
